Complex: Predicted complex COL5A1-COL5A2-PRSS23
Organism: Homo sapiens
Complex Portal accession: CPX-24054

Components:
PRSS23 (Serine protease 23, UniProt O95084)
COL5A2 (Collagen alpha-2(V) chain, UniProt P05997)
COL5A1 (Collagen alpha-1(V) chain, UniProt P20908)

hu.MAP: huMAP3_01608.1
Evidence: machine learning method evidence used in automatic assertion (ECO:0008004)